TRAF6 mediated IRF7 activation in TLR7/8 or 9 signaling

Organism: Rattus norvegicus
Source: Reactome R-RNO-975110

Inferred computationally, by protein orthology, from the curated human pathway; names of forms and residue numbers follow that pathway's proteins.

Parent pathway: MyD88 dependent cascade initiated on endosome

References, PMID: 16214811, 16497588, 11070172, 15767370, 15153500, 15361868

Steps in order:

1. Dimerization of p-IRF7
Inputs: 2 phospho-Irf7
Outputs: p-2S-IRF7:p-2S-IRF7
Location: cytosol
Where:
  phospho-Irf7: with O-phospho-L-serine at 477, O-phospho-L-serine at 479
  p-2S-IRF7:p-2S-IRF7 = complex of 2 phospho-Irf7
References, PMID: 11073981, 20043992
Next: step 2
Leads on, in another pathway, to: p-IRF7:p-IRF7 translocates to the nucleus (in DEx/H-box helicases activate type I IFN and inflammatory cytokines production)

2. Translocation of p-IRF7:p-IRF7 to nucleus
Inputs: p-2S-IRF7:p-2S-IRF7 [cytosol]
Outputs: 2xp-S477,S479-IRF7 [nucleoplasm]
Where:
  2xp-S477,S479-IRF7 = complex of 2 phospho-Irf7
References, PMID: 11073981, 20043992
Leads on, in another pathway, to: p-IRF7 dimer interacts with coactivator CBP/p300 (in TRAF6 mediated IRF7 activation)

Members (1): Irf7